One subsystem of AGORA2 Bacteroides stercoris ERR2230062, a genome-scale metabolic model of Bacteroides stercoris ERR2230062, version 2.01: 16 reactions and 17 genes.

1. aspartate kinase, irreversible
   L-aspartate + ATP => 4-Phospho-L-aspartate + ADP  (cytosol)
   Genes: ERR2230062.contigs.RAST.CDS.2477 or ERR2230062.contigs.RAST.CDS.200 or ERR2230062.contigs.RAST.CDS.644

2. aspartate-semialdehyde dehydrogenase, EC 1.2.1.11
   L-Aspartate 4-semialdehyde + NADP+ + phosphate <=> 4-Phospho-L-aspartate + H+ + NADPH  (cytosol)
   Genes: ERR2230062.contigs.RAST.CDS.2074
   MetaNetX MNXR832

3. Choline sulfate sulfohydrolase, EC 3.1.6.6
   Choline sulfate + H2O => Choline + H+ + sulfate  (cytosol)
   Genes: ERR2230062.contigs.RAST.CDS.2525
   MetaNetX MNXR1156

4. homoserine dehydrogenase (NADH), EC 1.1.1.3
   L-homoserine + NAD+ <=> L-Aspartate 4-semialdehyde + H+ + NADH  (cytosol)
   Genes: ERR2230062.contigs.RAST.CDS.644
   MetaNetX MNXR3044

5. homoserine dehydrogenase (NADPH), EC 1.1.1.3
   L-homoserine + NADP+ <=> L-Aspartate 4-semialdehyde + H+ + NADPH  (cytosol)
   Genes: ERR2230062.contigs.RAST.CDS.644
   MetaNetX MNXR3045

6. 3-Phospho-D-glycerateNAD+ 2-oxidoreductase, EC 1.1.1.95
   3-Phospho-D-glycerate + NAD+ <=> 3-phosphonatooxypyruvate(3-) + H+ + NADH  (cytosol)
   Genes: ERR2230062.contigs.RAST.CDS.1593
   MetaNetX MNXR4184

7. Phosphoserine Transaminase, EC 2.6.1.52
   3-phosphonatooxypyruvate(3-) + L-glutamate => 2-Oxoglutarate + O-Phospho-L-serine  (cytosol)
   Genes: ERR2230062.contigs.RAST.CDS.1594
   Rhea 14332; KEGG R04173; MetaNetX MNXR103225

8. Phosphoserine Phosphatase (L-Serine), EC 3.1.3.3
   H2O + O-Phospho-L-serine => phosphate + L-serine  (cytosol)
   Genes: ERR2230062.contigs.RAST.CDS.882
   Rhea 21211; KEGG R00582; MetaNetX MNXR103260

9. Glycine Hydroxymethyltransferase, Reversible, EC 2.1.2.1
   L-serine + 5,6,7,8-Tetrahydrofolate <=> Glycine + H2O + 5,10-Methylenetetrahydrofolate  (cytosol)
   Genes: ERR2230062.contigs.RAST.CDS.852
   Rhea 15484; KEGG R00945; MetaNetX MNXR100142

10. glycine-cleavage complex, EC 1.4.4.2
   Glycine + H+ + Lipoylprotein => S-Aminomethyldihydrolipoylprotein + CO2  (cytosol)
   Genes: ERR2230062.contigs.RAST.CDS.1583
   MetaNetX MNXR55549

11. glycine cleavage complex, EC 2.1.2.10
   S-Aminomethyldihydrolipoylprotein + 5,6,7,8-Tetrahydrofolate => Dihydrolipolprotein + 5,10-Methylenetetrahydrofolate + Ammonium  (cytosol)
   Genes: ERR2230062.contigs.RAST.CDS.2863 and ERR2230062.contigs.RAST.CDS.3200
   MetaNetX MNXR82977

12. glycine-cleavage complex, EC 1.8.1.4
   Dihydrolipolprotein + NAD+ => H+ + Lipoylprotein + NADH  (cytosol)
   Genes: ERR2230062.contigs.RAST.CDS.1378 or (ERR2230062.contigs.RAST.CDS.1583 and ERR2230062.contigs.RAST.CDS.3200) or (ERR2230062.contigs.RAST.CDS.3200 and unknown genes
   MetaNetX MNXR2572

13. glycine C-acetyltransferase, EC 2.3.1.29
   Acetyl-CoA + Glycine <=> L-2-amino-3-oxobutanoic acid + CoA  (cytosol)
   Genes: ERR2230062.contigs.RAST.CDS.1446
   MetaNetX MNXR69171

14. Threonine Aldolase, EC 4.1.2.5
   L-threonine <=> Acetaldehyde + Glycine  (cytosol)
   Genes: ERR2230062.contigs.RAST.CDS.1199
   MetaNetX MNXR5055

15. Threonine Synthase, EC 4.2.3.1
   H2O + O-phosphonato-L-homoserine(2-) => phosphate + L-threonine  (cytosol)
   Genes: ERR2230062.contigs.RAST.CDS.642
   KEGG R01466; MetaNetX MNXR104846

16. L-threonine dehydrogenase, EC 1.1.1.103
   NAD+ + L-threonine => L-2-amino-3-oxobutanoic acid + H+ + NADH  (cytosol)
   Genes: ERR2230062.contigs.RAST.CDS.1447
   MetaNetX MNXR69968

Genes: ERR2230062.contigs.RAST.CDS.2074, ERR2230062.contigs.RAST.CDS.2477, ERR2230062.contigs.RAST.CDS.200, ERR2230062.contigs.RAST.CDS.644, ERR2230062.contigs.RAST.CDS.2525, ERR2230062.contigs.RAST.CDS.1583, ERR2230062.contigs.RAST.CDS.2863, ERR2230062.contigs.RAST.CDS.3200, ERR2230062.contigs.RAST.CDS.1378, ERR2230062.contigs.RAST.CDS.852, ERR2230062.contigs.RAST.CDS.1446, ERR2230062.contigs.RAST.CDS.1593, ERR2230062.contigs.RAST.CDS.1594, ERR2230062.contigs.RAST.CDS.882, ERR2230062.contigs.RAST.CDS.1199, ERR2230062.contigs.RAST.CDS.1447, ERR2230062.contigs.RAST.CDS.642

Subsystem: Glycine, serine, alanine, and threonine metabolism